L-threonine degradation via oxydo-reductase pathway in Psychroflexus halocasei

Class: Amino-acid degradation. Proteins placed by automatic annotation (unreviewed entries).

Sub-pathway: glycine from L-threonine
Step 2 of 2: glycine C-acetyltransferase (EC 2.3.1.29). Genes: kbl (SAMN05421540_101258, A0A1H3VS59)
  glycine + acetyl-CoA = (2S)-2-amino-3-oxobutanoate + CoA [RHEA:20736]
